Heme A biosynthesis in Sulfitobacter donghicola DSW-25 = KCTC 12864 = JCM 14565

Class: Porphyrin-containing compound metabolism. Proteins placed by automatic annotation (unreviewed entries).

Sub-pathway: heme A from heme O
Step 1 of 1: heme a synthase (EC 1.17.99.9). Genes: ctaA (DSW25_15210, A0A073IFA6)
  Fe(II)-heme o + 2 A + H2O = Fe(II)-heme a + 2 AH2 [RHEA:63388]
